One subsystem of EMBL GEMs Bacillus glycinifermentans, a genome-scale metabolic model of Bacillus glycinifermentans: 19 reactions and 22 genes.
The model file names no subsystems; reactions are grouped by the subsystem or pathway that their identifiers have in BiGG, VMH, KEGG or MetaCyc, so a group may be only a fragment of its pathway.

reaction | equation | compartment | EC | gene rule | PMID
Aspartate carbamoyltransferase | L-Aspartate + Carbamoyl phosphate -> N-Carbamoyl-L-aspartate + H+ + Phosphate | cytosol | 2.1.3.2 | EQZ20_RS09070 [WP_046130706_1] | -
Dihydroorotase | (S)-Dihydroorotate + H2O <-> N-Carbamoyl-L-aspartate + H+ | cytosol | 3.5.2.3 | EQZ20_RS09075 [WP_046130705_1] | -
CTP synthase (glutamine) | ATP + L-Glutamine + H2O + UTP -> ADP + CTP + L-Glutamate + 2 H+ + Phosphate | cytosol | 6.3.4.2 | EQZ20_RS22595 [WP_046130280_1] | -
Dihydoorotic acid dehydrogenase  irreversible | (S)-Dihydroorotate + O2 -> Hydrogen peroxide + Orotate | cytosol | 1.3.99.11 | EQZ20_RS09095 [WP_046130701_1] and EQZ20_RS09090 [WP_046130702_1] | -
Orotate phosphoribosyltransferase | Orotidine 5'-phosphate + Diphosphate <-> Orotate + 5-Phospho-alpha-D-ribose 1-diphosphate | cytosol | 2.4.2.10 | pyrE [WP_046130699_1] | -
Glutamine phosphoribosyldiphosphate amidotransferase | L-Glutamine + H2O + 5-Phospho-alpha-D-ribose 1-diphosphate -> L-Glutamate + Diphosphate + 5-Phospho-beta-D-ribosylamine | cytosol | 2.4.2.14 | purF [WP_046130442_1] | -
Phosphoribosylglycinamide synthase | ATP + Glycine + 5-Phospho-beta-D-ribosylamine <-> ADP + N1-(5-Phospho-D-ribosyl)glycinamide + H+ + Phosphate | cytosol | 6.3.4.13 | purD [WP_046130438_1] | -
Phosphoribosylglycinamide formyltransferase | 10-Formyltetrahydrofolate + N1-(5-Phospho-D-ribosyl)glycinamide <-> N2-Formyl-N1-(5-phospho-D-ribosyl)glycinamide + H+ + 5,6,7,8-Tetrahydrofolate | cytosol | 2.1.2.2 | purN [WP_046130440_1] | -
Phosphoribosylformylglycinamidine synthase | ATP + N2-Formyl-N1-(5-phospho-D-ribosyl)glycinamide + L-Glutamine + H2O -> ADP + 2-(Formamido)-N1-(5-phospho-D-ribosyl)acetamidine + L-Glutamate + H+ + Phosphate | cytosol | 6.3.5.3 | EQZ20_RS04600 [WP_046131029_1] | -
Phosphoribosylaminoimidazolecarboxamide formyltransferase | 10-Formyltetrahydrofolate + 5-Amino-1-(5-Phospho-D-ribosyl)imidazole-4-carboxamide <-> 5-Formamido-1-(5-phospho-D-ribosyl)imidazole-4-carboxamide + 5,6,7,8-Tetrahydrofolate | cytosol | 2.1.2.3 | purH [WP_046130439_1] | -
Orotidine-5'-phosphate decarboxylase | H+ + Orotidine 5'-phosphate -> CO2 + UMP | cytosol | 4.1.1.23 | pyrF [WP_046130700_1] | -
Phosphoribosylaminoimidazolesuccinocarboxamide synthase | 5-amino-1-(5-phospho-D-ribosyl)imidazole-4-carboxylate + L-Aspartate + ATP -> (S)-2-[5-Amino-1-(5-phospho-D-ribosyl)imidazole-4-carboxamido]succinate + ADP + H+ + Phosphate | cytosol | 6.3.2.6 | purC [WP_046130446_1] | -
Adenylosuccinate lyase | (S)-2-[5-Amino-1-(5-phospho-D-ribosyl)imidazole-4-carboxamido]succinate <-> 5-Amino-1-(5-Phospho-D-ribosyl)imidazole-4-carboxamide + Fumarate | cytosol | 4.3.2.2 | purB [WP_046130447_1] | -
Adenylsuccinate lyase | N6-(1,2-Dicarboxyethyl)-AMP <-> AMP + Fumarate | cytosol | 4.3.2.2 | purB [WP_046130447_1] | -
Adenylosuccinate synthase | L-Aspartate + GTP + IMP -> N6-(1,2-Dicarboxyethyl)-AMP + GDP + 2 H+ + Phosphate | cytosol | 6.3.4.4 | EQZ20_RS24235 [WP_046129414_1] | -
Guanylate kinase  GMPdATP | DATP + GMP <-> DADP + GDP | cytosol | 2.7.4.8 | gmk [WP_046129011_1] | -
GMP reductase | GMP + 2 H+ + NADPH -> IMP + NADP+ + Ammonium | cytosol | 1.7.1.7 | guaC [WP_046131247_1] | -
IMP dehydrogenase | H2O + IMP + NAD+ -> H+ + NADH + Xanthosine 5'-phosphate | cytosol | 1.1.1.205 | WP_046129695.1 or EQZ20_RS22210 [WP_046130351_1] or guaB [WP_046131365_1] or EQZ20_RS08780 [WP_099047036_1] | -
GMP synthase | ATP + L-Glutamine + H2O + Xanthosine 5'-phosphate -> AMP + L-Glutamate + GMP + 2 H+ + Diphosphate | cytosol | 6.3.5.2 | guaA [WP_046130455_1] | -

Genes: purB, EQZ20_RS24235, purH, EQZ20_RS09070, EQZ20_RS22595, EQZ20_RS09095, EQZ20_RS09090, EQZ20_RS09075, purN, gmk, purF, guaC, guaA, WP_046129695.1, EQZ20_RS22210, guaB, EQZ20_RS08780, pyrF, pyrE, purD, purC, EQZ20_RS04600

Subsystem: Purine and Pyrimidine Biosynthesis